NAD metabolism in Roseomonas mucosa ATCC BAA 692
Subsystem of AGORA2 Roseomonas mucosa ATCC BAA 692, a genome-scale metabolic model of Roseomonas mucosa ATCC BAA 692, version 2.01. It holds 14 reactions and 14 genes.

reaction | equation | compartment | EC | gene rule | PMID
L-aspartate oxidase | L-aspartate + Water + O2 -> Hydrogen peroxide + Ammonium + Oxaloacetate | cytosol | 1.4.3.16 | g.242544.CDS.3648 | -
L-aspartate oxidase | L-aspartate + O2 -> Hydrogen peroxide + proton + Iminoaspartate | cytosol | 1.4.3.16 | g.242544.CDS.3648 | -
NAD Kinase | ATP + Nicotinamide adenine dinucleotide -> ADP + proton + Nicotinamide adenine dinucleotide phosphate | cytosol | 2.7.1.23 | g.242544.CDS.693 | -
NAD kinase (dTTP) | dTTP + Nicotinamide adenine dinucleotide -> dTDP + proton + Nicotinamide adenine dinucleotide phosphate | cytosol | 2.7.1.23 | g.242544.CDS.693 | -
nicotinamide-nucleotide adenylyltransferase | ATP + proton + NMN -> Nicotinamide adenine dinucleotide + Diphosphate | cytosol | 2.7.7.1, 2.7.7.18 | g.242544.CDS.394 | -
NMN phosphatase | ADP + proton + NMN -> ATP + N-Ribosylnicotinamide | cytosol | 3.1.3.2 | g.242544.CDS.329 | -
nicotinamidase | Water + Nicotinamide -> Nicotinate + Ammonium | cytosol | 3.5.1.19 | g.242544.CDS.1958 | -
NAPRTase | proton + Nicotinate + 5-Phospho-alpha-D-ribose 1-diphosphate -> Nicotinate D-ribonucleotide + Diphosphate | cytosol | 2.4.2.11 | g.242544.CDS.320 | -
Nicotinate-Nucleotide Adenylyltransferase | ATP + proton + Nicotinate D-ribonucleotide -> Deamino-NAD+ + Diphosphate | cytosol | 2.7.7.1, 2.7.7.18 | g.242544.CDS.394 or g.242544.CDS.394 | -
NAD synthase (nh3) | ATP + Deamino-NAD+ + Ammonium -> AMP + proton + Nicotinamide adenine dinucleotide + Diphosphate | cytosol | 6.3.1.5, 6.3.5.1 | g.242544.CDS.874 or g.242544.CDS.2121 or g.242544.CDS.796 | -
NAD Synthase (Glutamine-Hydrolysing) | ATP + Deamino-NAD+ + L-glutamine + Water -> AMP + L-glutamate + proton + Nicotinamide adenine dinucleotide + Diphosphate | cytosol | 6.3.5.1 | g.242544.CDS.2121 or g.242544.CDS.874 | -
Nicotinate-nucleotide dimethylbenzimidazole phosphoribosyltransferase | 5,6-Dimethylbenzimidazole + Nicotinate D-ribonucleotide -> N1-(5-Phospho-alpha-D-ribosyl)-5,6-dimethylbenzimidazole + proton + Nicotinate | cytosol | 2.4.2.21 | g.242544.CDS.2261 | -
Nicotinate D-Ribonucleotide Phosphohydrolase | Water + Nicotinate D-ribonucleotide -> Nicotinate D-ribonucleoside + hydrogenphosphate | cytosol | 3.1.3.-, 3.1.3.5 | g.242544.CDS.4163 | -
NAD(P) transhydrogenase (B-specific) | Nicotinamide adenine dinucleotide + Nicotinamide adenine dinucleotide phosphate - reduced <-> Nicotinamide adenine dinucleotide - reduced + Nicotinamide adenine dinucleotide phosphate | cytosol | 1.6.1.1 | (g.242544.CDS.1562 or g.242544.CDS.1463) or g.242544.CDS.1209 | -